Pathway: Benzoate degradation - Paraburkholderia edwinii
KEGG pathway pew00362
Organism: Paraburkholderia edwinii (Prokaryotes > Bacteria > Betaproteobacteria > Paraburkholderia)
Derived from the reference map by orthology, which does not show that the pathway is active here.
Class: Metabolism > Xenobiotics biodegradation and metabolism

[Reactions]
* 2-Oxo-2,3-dihydrofuran-5-acetate => 3-Oxoadipate. 2-Oxo-2,3-dihydrofuran-5-acetate + H2O <=> 3-Oxoadipate (R02991, EC 3.1.1.24). Catalysed by 3-oxoadipate enol-lactonase: KZJ38_19175, pcaD (KZJ38_21755), pcaD (KZJ38_24690), KZJ38_32225, KZJ38_33900; 3-oxoadipate enol-lactonase / 4-carboxymuconolactone decarboxylase: pcaD (KZJ38_26820).
* 2-Hydroxy-2,4-pentadienoate => 4-Hydroxy-2-oxopentanoate. 2-Hydroxy-2,4-pentadienoate + H2O <=> 4-Hydroxy-2-oxopentanoate (R02601, EC 4.2.1.80). Catalysed by 2-keto-4-pentenoate hydratase: KZJ38_12970, KZJ38_26085.
* 4-Hydroxy-2-oxopentanoate => Acetaldehyde + Pyruvate. Acetaldehyde + Pyruvate <=> 4-Hydroxy-2-oxopentanoate (R00750, EC 4.1.3.39). Catalysed by 4-hydroxy 2-oxovalerate aldolase: dmpG (KZJ38_28105).
* Acetaldehyde <=> Acetyl-CoA. Acetaldehyde + CoA + NAD+ <=> Acetyl-CoA + NADH + H+ (R00228, EC 1.2.1.10). Catalysed by acetaldehyde dehydrogenase: KZJ38_28100.
* 2-Hydroxymuconate <=> gamma-Oxalocrotonate (R03966, EC 5.3.2.6). Catalysed by 4-oxalocrotonate tautomerase: KZJ38_12485, KZJ38_28725, KZJ38_30495.
* Benzene-1,2,4-triol => 3-Hydroxy-cis,cis-muconate. Benzene-1,2,4-triol + Oxygen <=> 3-Hydroxy-cis,cis-muconate (R04061, EC 1.13.11.37). Catalysed by hydroxyquinol 1,2-dioxygenase: KZJ38_17255, KZJ38_28510.
* 2-Maleylacetate => 3-Oxoadipate. 3-Oxoadipate + NAD+ <=> 2-Maleylacetate + NADH + H+ (R02988, EC 1.3.1.32). Catalysed by maleylacetate reductase: KZJ38_28505, KZJ38_32260.
* 3-Oxoadipate => 3-Oxoadipyl-CoA. Succinyl-CoA + 3-Oxoadipate <=> Succinate + 3-Oxoadipyl-CoA (R02990, EC 2.8.3.6). Catalysed by 3-oxoadipate CoA-transferase, alpha subunit: KZJ38_24680; 3-oxoadipate CoA-transferase, beta subunit: KZJ38_24685.
* 3-Oxoadipyl-CoA => Succinyl-CoA + Acetyl-CoA. Succinyl-CoA + Acetyl-CoA <=> CoA + 3-Oxoadipyl-CoA (R00829, EC 2.3.1.16, 2.3.1.174). Catalysed by acetyl-CoA acyltransferase: KZJ38_20760; 3-oxoadipyl-CoA thiolase: pcaF (KZJ38_35325).
* 2-Maleylacetate => 3-Oxoadipate. 3-Oxoadipate + NADP+ <=> 2-Maleylacetate + NADPH + H+ (R02989, EC 1.3.1.32). Catalysed by maleylacetate reductase: KZJ38_28505, KZJ38_32260.
* 3,4-Dihydroxybenzoate => 3-Carboxy-cis,cis-muconate. 3,4-Dihydroxybenzoate + Oxygen <=> 3-Carboxy-cis,cis-muconate (R01631, EC 1.13.11.3). Catalysed by protocatechuate 3,4-dioxygenase, alpha subunit: KZJ38_26810; protocatechuate 3,4-dioxygenase, beta subunit: pcaH (KZJ38_26805).
* 3-Carboxy-cis,cis-muconate => 2-Carboxy-2,5-dihydro-5-oxofuran-2-acetate. 2-Carboxy-2,5-dihydro-5-oxofuran-2-acetate <=> 3-Carboxy-cis,cis-muconate (R03307, EC 5.5.1.2). Catalysed by 3-carboxy-cis,cis-muconate cycloisomerase: KZJ38_02625, KZJ38_26815.
* 2-Carboxy-2,5-dihydro-5-oxofuran-2-acetate <=> 2-Oxo-2,3-dihydrofuran-5-acetate. 2-Carboxy-2,5-dihydro-5-oxofuran-2-acetate <=> 2-Oxo-2,3-dihydrofuran-5-acetate + CO2 (R03470, EC 4.1.1.44). Catalysed by 4-carboxymuconolactone decarboxylase: KZJ38_04945, KZJ38_10070, KZJ38_28115, KZJ38_34680; 3-oxoadipate enol-lactonase / 4-carboxymuconolactone decarboxylase: pcaD.
* Parapyruvate => Pyruvate. Parapyruvate <=> 2 Pyruvate (R00008, EC 4.1.3.17). Catalysed by 4-hydroxy-4-methyl-2-oxoglutarate aldolase: KZJ38_27490, ligK (KZJ38_32540).
* 3-Hydroxypimeloyl-CoA => 3-Oxopimeloyl-CoA. 3-Hydroxypimeloyl-CoA + NAD+ <=> 3-Oxopimeloyl-CoA + NADH + H+ (R05305, EC 1.1.1.35). Catalysed by 3-hydroxyacyl-CoA dehydrogenase: KZJ38_10540, KZJ38_20765.
* 3-Oxopimeloyl-CoA => Glutaryl-CoA. 3-Oxopimeloyl-CoA + CoA <=> Glutaryl-CoA + Acetyl-CoA (R05586, EC 2.3.1.16). Catalysed by acetyl-CoA acyltransferase: KZJ38_20760.
* Glutaryl-CoA => Crotonoyl-CoA. Glutaryl-CoA + Electron-transferring flavoprotein <=> Crotonoyl-CoA + Reduced electron-transferring flavoprotein + CO2 (R02488, EC 1.3.8.6). Catalysed by glutaryl-CoA dehydrogenase: KZJ38_05180.
* Crotonoyl-CoA => (S)-3-Hydroxybutanoyl-CoA. (S)-3-Hydroxybutanoyl-CoA <=> Crotonoyl-CoA + H2O (R03026, EC 4.2.1.17). Catalysed by enoyl-CoA hydratase: KZJ38_03770.
* (S)-3-Hydroxybutanoyl-CoA => Acetoacetyl-CoA. (S)-3-Hydroxybutanoyl-CoA + NADP+ <=> Acetoacetyl-CoA + NADPH + H+ (R01976, EC 1.1.1.157). Catalysed by 3-hydroxybutyryl-CoA dehydrogenase: KZJ38_08465.
* Acetoacetyl-CoA => Acetyl-CoA. 2 Acetyl-CoA <=> CoA + Acetoacetyl-CoA (R00238, EC 2.3.1.16, 2.3.1.9). Catalysed by acetyl-CoA C-acetyltransferase: KZJ38_00030, KZJ38_10205, KZJ38_10240, KZJ38_26465; acetyl-CoA acyltransferase: KZJ38_20760.
* 2,3-Dihydroxybenzoate => Catechol. 2,3-Dihydroxybenzoate <=> Catechol + CO2 (R00821, EC 4.1.1.46). Catalysed by 2,3-dihydroxybenzoate decarboxylase: KZJ38_16720.
* 2-Pyrone-4,6-dicarboxylate => (1E)-4-Oxobut-1-ene-1,2,4-tricarboxylate. 2-Pyrone-4,6-dicarboxylate + H2O <=> (1E)-4-Oxobut-1-ene-1,2,4-tricarboxylate (R04277, EC 3.1.1.57). Catalysed by 2-pyrone-4,6-dicarboxylate lactonase: KZJ38_18180.
* (1E)-4-Oxobut-1-ene-1,2,4-tricarboxylate => 4-Carboxy-4-hydroxy-2-oxoadipate. 4-Carboxy-4-hydroxy-2-oxoadipate <=> (1E)-4-Oxobut-1-ene-1,2,4-tricarboxylate + H2O (R04478, EC 4.2.1.83). Catalysed by 4-oxalmesaconate hydratase: KZJ38_26770, KZJ38_32535; 4-oxalomesaconate hydratase: KZJ38_27485.
* 4-Carboxy-4-hydroxy-2-oxoadipate <=> Oxaloacetate + Pyruvate (R00350, EC 4.1.3.17). Catalysed by 4-hydroxy-4-methyl-2-oxoglutarate aldolase: KZJ38_27490, ligK.
* 2,6-Dihydroxybenzoate => Resorcinol. 2,6-Dihydroxybenzoate <=> Resorcinol + CO2 (R11353, EC 4.1.1.103). Catalysed by gamma-resorcylate decarboxylase: KZJ38_16725, KZJ38_23645.
